Organism: Daucus carota
Source: MapMan bin assignment (PLAZA 5.0)

Genes assigned to this bin (2):
- DCAR_019413
- DCAR_026055

MapMan bin: Coenzyme metabolism > chlorophyll metabolism > chlorophyll biosynthesis > de novo phytyl-diphosphate biosynthesis > geranylgeranyl reductase (CHLP)
Identifier: 7.13.1.8.1
Parent bin: Coenzyme metabolism > chlorophyll metabolism > chlorophyll biosynthesis > de novo phytyl-diphosphate biosynthesis
